Organism: Mus musculus (translated from human by orthology)
Modification: phosphorylation
Evidence: text mining, prediction, high-throughput screens or automatic expansion of pathway diagrams; not curated as such by hand; the effect may be indirect

Proteins and sites reported downstream:
- [this protein]: Ser5 [Sparser; PMID 20169155]

Upstream protein: Lcp1
Protein name: Plastin-2